Organism: Chara braunii
Source: MapMan bin assignment (PLAZA 5.0)

Subunit alpha (1):
CBR_g50687

Subunit beta2 (3):
CBR_g51949, CBR_g40885, CBR_g24067

Subunit epsilon (1):
CBR_g34668

Cargo adaptor F-subcomplex (4):
CBR_g24023, CBR_g28522, CBR_g30127, CBR_g54035

MapMan bin: Vesicle trafficking > Golgi-ER retrograde trafficking > Coat protein I (COPI) coatomer machinery > coat protein complex
Identifier: 22.2.1.1
Parent bin: Vesicle trafficking > Golgi-ER retrograde trafficking > Coat protein I (COPI) coatomer machinery
Child terms with annotated genes: Vesicle trafficking > Golgi-ER retrograde trafficking > Coat protein I (COPI) coatomer machinery > coat protein complex > subunit alpha (1); Vesicle trafficking > Golgi-ER retrograde trafficking > Coat protein I (COPI) coatomer machinery > coat protein complex > subunit beta2 (3); Vesicle trafficking > Golgi-ER retrograde trafficking > Coat protein I (COPI) coatomer machinery > coat protein complex > subunit epsilon (1); Vesicle trafficking > Golgi-ER retrograde trafficking > Coat protein I (COPI) coatomer machinery > coat protein complex > cargo adaptor F-subcomplex (4)
